One subsystem of EMBL GEMs Erythrobacter litoralis HTCC2594, a genome-scale metabolic model of Erythrobacter litoralis HTCC2594: 13 reactions and 5 genes.
The model file names no subsystems; reactions are grouped by the subsystem or pathway that their identifiers have in BiGG, VMH, KEGG or MetaCyc, so a group may be only a fragment of its pathway.

- 3-Methylbutanoic acid [extracellular space] <-> 3-Methylbutanoic acid [periplasm]. 3-methylbutanoic acid transport via diffusion (extracellular to periplasm), encoded by WP_011415281.1 or WP_011415620.1.
- 4-Hydroxybenzaldehyde [extracellular space] <-> 4-Hydroxybenzaldehyde [periplasm]. 4-hydroxybenzaldehyde transport via diffusion (extracellular to periplasm), encoded by WP_011415281.1 or WP_011415620.1.
- Catechol [extracellular space] <-> Catechol [periplasm]. Catechol transport via diffusion  extracellular to periplasm, no gene assigned.
- Fe-enterobactin [extracellular space] + H+ [periplasm] -> H+ [cytosol] + Fe-enterobactin [periplasm]. Fe-enterobactin transport via ton system (extracellular), no gene assigned.
- Guanine [extracellular space] <-> Guanine [periplasm]. Guanine transport via diffusion (extracellular to periplasm), encoded by WP_011415281.1 or WP_011415620.1.
- Isobutyrate [extracellular space] <-> Isobutyrate [periplasm]. Isobutyrate transport via diffusion (extracellular to periplasm), encoded by WP_011415281.1 or WP_011415620.1.
- Oxalate [extracellular space] <-> Oxalate [periplasm]. Oxalate:Formate antiporter (extracellular to periplasm), encoded by WP_011415281.1 or WP_011415620.1.
- Toluene [extracellular space] <-> Toluene [periplasm]. Toluene  outer membrane porin transport, encoded by WP_011415281.1 or WP_011415620.1.
- Uridine [extracellular space] <-> Uridine [periplasm]. Uridine transport via diffusion (extracellular to periplasm), no gene assigned.
- Novobiocin [extracellular space] <-> Novobiocin [periplasm]. Novobiocin transport via diffusion (extracellular to periplasm), spontaneous (no gene).
- H+ [periplasm] + Novobiocin [periplasm] -> H+ [cytosol] + Novobiocin [extracellular space]. Novobiocin transport via TolC system, encoded by WP_011415497.1 and WP_011415611.1 and WP_011415612.1.
- Rifampin [extracellular space] <-> Rifampin [periplasm]. Rifampin transport via diffusion (extracellular to periplasm), spontaneous (no gene).
- H+ [periplasm] + Rifampin [periplasm] -> H+ [cytosol] + Rifampin [extracellular space]. Rifampin transport via TolC system, encoded by WP_011415497.1 and WP_011415611.1 and WP_011415612.1.

Genes: WP_011415281.1, WP_011415620.1, WP_011415497.1, WP_011415611.1, WP_011415612.1

Subsystem: Transport, Outer Membrane